Fatty acid beta-oxidation in Pythium oligandrum

Class: Lipid metabolism. Proteins placed by automatic annotation (unreviewed entries).

Member: enoyl-CoA hydratase (EC 4.2.1.17); long-chain-3-hydroxyacyl-CoA dehydrogenase (EC 1.1.1.211). Genes: Poli38472_014784 (A0A8K1CIW1)
  a (3S)-3-hydroxyacyl-CoA = a (2E)-enoyl-CoA + H2O [RHEA:16105]
  a 4-saturated-(3S)-3-hydroxyacyl-CoA = a (3E)-enoyl-CoA + H2O [RHEA:20724]
  (3S)-hydroxyoctanoyl-CoA + NAD(+) = 3-oxooctanoyl-CoA + NADH + H(+) [RHEA:31195]
  (3S)-3-hydroxydodecanoyl-CoA + NAD(+) = 3-oxododecanoyl-CoA + NADH + H(+) [RHEA:31179]
  (3S)-hydroxytetradecanoyl-CoA + NAD(+) = 3-oxotetradecanoyl-CoA + NADH + H(+) [RHEA:31167]
  (3S)-3-hydroxydodecanoyl-CoA = (2E)-dodecenoyl-CoA + H2O [RHEA:31075]
  (3S)-hydroxyoctanoyl-CoA = (2E)-octenoyl-CoA + H2O [RHEA:31199]
  1'-[1,2-di-(9Z,12Z-octadecadienoyl)-sn-glycero-3-phospho]-3'-[1-(9Z,12Z-octadecadienoyl)-sn-glycero-3-phospho]-glycerol + (9Z,12Z)-octadecadienoyl-CoA = 1',3'-bis-[1,2-di-(9Z,12Z-octadecadienoyl)-sn-glycero-3-phospho]-glycerol + CoA [RHEA:43672]
  a long-chain (3S)-3-hydroxy fatty acyl-CoA + NAD(+) = a long-chain 3-oxo-fatty acyl-CoA + NADH + H(+) [RHEA:52656]
  1'-[1,2-di-(9Z,12Z-octadecadienoyl)-sn-glycero-3-phospho]-3'-[1-(9Z,12Z-octadecadienoyl)-sn-glycero-3-phospho]-glycerol + (9Z)-octadecenoyl-CoA = 1'-[1,2-di-(9Z,12Z-octadecadienoyl)-sn-glycero-3-phospho]-3'-[1-(9Z,12Z-octadecadienoyl)-2-(9Z-octadecenoyl)-sn-glycero-3-phospho]-glycerol + CoA [RHEA:43676]
  1'-[1,2-di-(9Z,12Z-octadecadienoyl)-sn-glycero-3-phospho]-3'-[1-(9Z,12Z-octadecadienoyl)-sn-glycero-3-phospho]-glycerol + hexadecanoyl-CoA = 1'-[1,2-di-(9Z,12Z-octadecadienoyl)-sn-glycero-3-phospho]-3'-[1-(9Z,12Z-octadecadienoyl)-2-hexadecanoyl-sn-glycero-3-phospho]-glycerol + CoA [RHEA:43680]
Member: 3-oxoacyl-[acyl-carrier-protein] reductase (EC 1.1.1.100); beta-ketoacyl-[acyl-carrier-protein] synthase I (EC 2.3.1.41). Genes: Poli38472_002494 (A0A8K1FMD5)
  a (3R)-hydroxyacyl-[ACP] + NADP(+) = a 3-oxoacyl-[ACP] + NADPH + H(+) [RHEA:17397]
  a fatty acyl-[ACP] + malonyl-[ACP] + H(+) = a 3-oxoacyl-[ACP] + holo-[ACP] + CO2 [RHEA:22836]
Member: long-chain-acyl-CoA dehydrogenase (EC 1.3.8.8); medium-chain acyl-CoA dehydrogenase (EC 1.3.8.7). Genes: Poli38472_008743 (A0A8K1C449)
  a long-chain 2,3-saturated fatty acyl-CoA + oxidized [electron-transfer flavoprotein] + H(+) = a long-chain (2E)-enoyl-CoA + reduced [electron-transfer flavoprotein] [RHEA:17721]
  a medium-chain 2,3-saturated fatty acyl-CoA + oxidized [electron-transfer flavoprotein] + H(+) = a medium-chain (2E)-enoyl-CoA + reduced [electron-transfer flavoprotein] [RHEA:14477]
Other members. Genes: Poli38472_006650 (A0A8K1FAW5), Poli38472_006649 (A0A8K1FD91)
